A KEGG organism pathway
Organism: Pelobacter propionicus (Prokaryotes > Bacteria > Thermodesulfobacteriota > Pelobacter)
Genes are placed on KEGG's reference pathway by orthology. The organism may not use every step.

## Reaction sequence 1
(1) Acetyl-[acyl-carrier protein] + Malonyl-[acyl-carrier protein] => Acetoacetyl-[acp]. Acetyl-[acyl-carrier protein] + Malonyl-[acyl-carrier protein] <=> Acetoacetyl-[acp] + CO2 + Acyl-carrier protein (R04355, EC 2.3.1.179). Catalysed by 3-oxoacyl-[acyl-carrier-protein] synthase II: Ppro_1746, Ppro_0907, Ppro_0917, Ppro_0926, Ppro_0927.
(2) Acetoacetyl-[acp] <=> (3R)-3-Hydroxybutanoyl-[acyl-carrier protein]. (3R)-3-Hydroxybutanoyl-[acyl-carrier protein] + NADP+ <=> Acetoacetyl-[acp] + NADPH + H+ (R04533, EC 1.1.1.100). Catalysed by 3-oxoacyl-[acyl-carrier protein] reductase: Ppro_0905, Ppro_1518, Ppro_1744.
(3) (3R)-3-Hydroxybutanoyl-[acyl-carrier protein] <=> But-2-enoyl-[acyl-carrier protein]. (3R)-3-Hydroxybutanoyl-[acyl-carrier protein] <=> But-2-enoyl-[acyl-carrier protein] + H2O (R04428, EC 4.2.1.59). Catalysed by 3-hydroxyacyl-[acyl-carrier-protein] dehydratase: Ppro_0342, Ppro_3020.
(4) But-2-enoyl-[acyl-carrier protein] <=> Butyryl-[acp]. Butyryl-[acp] + NAD+ <=> But-2-enoyl-[acyl-carrier protein] + NADH + H+ (R04429, EC 1.3.1.9). Catalysed by enoyl-[acyl-carrier protein] reductase I: Ppro_2894. Alternatively: Butyryl-[acp] + NADP+ <=> But-2-enoyl-[acyl-carrier protein] + NADPH + H+ (R04430, EC 1.3.1.10). Catalysed by enoyl-[acyl-carrier protein] reductase I: Ppro_2894.
(5) Butyryl-[acp] + Malonyl-[acyl-carrier protein] => 3-Oxohexanoyl-[acp]. Butyryl-[acp] + Malonyl-[acyl-carrier protein] <=> 3-Oxohexanoyl-[acp] + CO2 + Acyl-carrier protein (R04952, EC 2.3.1.179). Catalysed by 3-oxoacyl-[acyl-carrier-protein] synthase II: Ppro_1746, Ppro_0907, Ppro_0917, Ppro_0926, Ppro_0927.
(6) 3-Oxohexanoyl-[acp] <=> (3R)-3-Hydroxyhexanoyl-[acyl-carrier protein]. (3R)-3-Hydroxyhexanoyl-[acyl-carrier protein] + NADP+ <=> 3-Oxohexanoyl-[acp] + NADPH + H+ (R04953, EC 1.1.1.100). Catalysed by 3-oxoacyl-[acyl-carrier protein] reductase: Ppro_0905, Ppro_1518, Ppro_1744.
(7) (3R)-3-Hydroxyhexanoyl-[acyl-carrier protein] <=> trans-Hex-2-enoyl-[acp]. (3R)-3-Hydroxyhexanoyl-[acyl-carrier protein] <=> trans-Hex-2-enoyl-[acp] + H2O (R04954, EC 4.2.1.59). Catalysed by 3-hydroxyacyl-[acyl-carrier-protein] dehydratase: Ppro_0342, Ppro_3020.
(8) trans-Hex-2-enoyl-[acp] <=> Hexanoyl-[acp]. Hexanoyl-[acp] + NAD+ <=> trans-Hex-2-enoyl-[acp] + NADH + H+ (R04955, EC 1.3.1.9). Catalysed by enoyl-[acyl-carrier protein] reductase I: Ppro_2894. Alternatively: Hexanoyl-[acp] + NADP+ <=> trans-Hex-2-enoyl-[acp] + NADPH + H+ (R04956, EC 1.3.1.10). Catalysed by enoyl-[acyl-carrier protein] reductase I: Ppro_2894.
(9) Hexanoyl-[acp] + Malonyl-[acyl-carrier protein] => 3-Oxooctanoyl-[acp]. Hexanoyl-[acp] + Malonyl-[acyl-carrier protein] <=> 3-Oxooctanoyl-[acp] + CO2 + Acyl-carrier protein (R04957, EC 2.3.1.179). Catalysed by 3-oxoacyl-[acyl-carrier-protein] synthase II: Ppro_1746, Ppro_0907, Ppro_0917, Ppro_0926, Ppro_0927.
(10) 3-Oxooctanoyl-[acp] <=> (3R)-3-Hydroxyoctanoyl-[acyl-carrier protein]. (3R)-3-Hydroxyoctanoyl-[acyl-carrier protein] + NADP+ <=> 3-Oxooctanoyl-[acp] + NADPH + H+ (R04536, EC 1.1.1.100). Catalysed by 3-oxoacyl-[acyl-carrier protein] reductase: Ppro_0905, Ppro_1518, Ppro_1744.
(11) (3R)-3-Hydroxyoctanoyl-[acyl-carrier protein] <=> trans-Oct-2-enoyl-[acp]. (3R)-3-Hydroxyoctanoyl-[acyl-carrier protein] <=> trans-Oct-2-enoyl-[acp] + H2O (R04537, EC 4.2.1.59). Catalysed by 3-hydroxyacyl-[acyl-carrier-protein] dehydratase: Ppro_0342, Ppro_3020.
(12) trans-Oct-2-enoyl-[acp] <=> Octanoyl-[acp]. Octanoyl-[acp] + NAD+ <=> trans-Oct-2-enoyl-[acp] + NADH + H+ (R04958, EC 1.3.1.9). Catalysed by enoyl-[acyl-carrier protein] reductase I: Ppro_2894. Alternatively: Octanoyl-[acp] + NADP+ <=> trans-Oct-2-enoyl-[acp] + NADPH + H+ (R04959, EC 1.3.1.10). Catalysed by enoyl-[acyl-carrier protein] reductase I: Ppro_2894.
(13) Octanoyl-[acp] + Malonyl-[acyl-carrier protein] => 3-Oxodecanoyl-[acp]. Octanoyl-[acp] + Malonyl-[acyl-carrier protein] <=> 3-Oxodecanoyl-[acp] + CO2 + Acyl-carrier protein (R04960, EC 2.3.1.179). Catalysed by 3-oxoacyl-[acyl-carrier-protein] synthase II: Ppro_1746, Ppro_0907, Ppro_0917, Ppro_0926, Ppro_0927.
(14) 3-Oxodecanoyl-[acp] <=> (3R)-3-Hydroxydecanoyl-[acyl-carrier protein]. (3R)-3-Hydroxydecanoyl-[acyl-carrier protein] + NADP+ <=> 3-Oxodecanoyl-[acp] + NADPH (R04534, EC 1.1.1.100). Catalysed by 3-oxoacyl-[acyl-carrier protein] reductase: Ppro_0905, Ppro_1518, Ppro_1744.
(15) (3R)-3-Hydroxydecanoyl-[acyl-carrier protein] <=> trans-Dec-2-enoyl-[acp]. (3R)-3-Hydroxydecanoyl-[acyl-carrier protein] <=> trans-Dec-2-enoyl-[acp] + H2O (R04535, EC 4.2.1.59). Catalysed by 3-hydroxyacyl-[acyl-carrier-protein] dehydratase: Ppro_0342, Ppro_3020.
(16) trans-Dec-2-enoyl-[acp] <=> Decanoyl-[acp]. Decanoyl-[acp] + NAD+ <=> trans-Dec-2-enoyl-[acp] + NADH + H+ (R04961, EC 1.3.1.9). Catalysed by enoyl-[acyl-carrier protein] reductase I: Ppro_2894. Alternatively: Decanoyl-[acp] + NADP+ <=> trans-Dec-2-enoyl-[acp] + NADPH + H+ (R04962, EC 1.3.1.10). Catalysed by enoyl-[acyl-carrier protein] reductase I: Ppro_2894.
(17) Decanoyl-[acp] + Malonyl-[acyl-carrier protein] => 3-Oxododecanoyl-[acp]. Decanoyl-[acp] + Malonyl-[acyl-carrier protein] <=> 3-Oxododecanoyl-[acp] + CO2 + Acyl-carrier protein (R04963, EC 2.3.1.179). Catalysed by 3-oxoacyl-[acyl-carrier-protein] synthase II: Ppro_1746, Ppro_0907, Ppro_0917, Ppro_0926, Ppro_0927.
(18) 3-Oxododecanoyl-[acp] <=> (3R)-3-Hydroxydodecanoyl-[acyl-carrier protein]. (3R)-3-Hydroxydodecanoyl-[acyl-carrier protein] + NADP+ <=> 3-Oxododecanoyl-[acp] + NADPH + H+ (R04964, EC 1.1.1.100). Catalysed by 3-oxoacyl-[acyl-carrier protein] reductase: Ppro_0905, Ppro_1518, Ppro_1744.
(19) (3R)-3-Hydroxydodecanoyl-[acyl-carrier protein] <=> trans-Dodec-2-enoyl-[acp]. (3R)-3-Hydroxydodecanoyl-[acyl-carrier protein] <=> trans-Dodec-2-enoyl-[acp] + H2O (R04965, EC 4.2.1.59). Catalysed by 3-hydroxyacyl-[acyl-carrier-protein] dehydratase: Ppro_0342, Ppro_3020.
(20) trans-Dodec-2-enoyl-[acp] <=> Dodecanoyl-[acyl-carrier protein]. Dodecanoyl-[acyl-carrier protein] + NAD+ <=> trans-Dodec-2-enoyl-[acp] + NADH + H+ (R04724, EC 1.3.1.9). Catalysed by enoyl-[acyl-carrier protein] reductase I: Ppro_2894. Alternatively: Dodecanoyl-[acyl-carrier protein] + NADP+ <=> trans-Dodec-2-enoyl-[acp] + NADPH + H+ (R04725, EC 1.3.1.10). Catalysed by enoyl-[acyl-carrier protein] reductase I: Ppro_2894.
(21) Dodecanoyl-[acyl-carrier protein] + Malonyl-[acyl-carrier protein] => 3-Oxotetradecanoyl-[acp]. Dodecanoyl-[acyl-carrier protein] + Malonyl-[acyl-carrier protein] <=> 3-Oxotetradecanoyl-[acp] + CO2 + Acyl-carrier protein (R04726, EC 2.3.1.179). Catalysed by 3-oxoacyl-[acyl-carrier-protein] synthase II: Ppro_1746, Ppro_0907, Ppro_0917, Ppro_0926, Ppro_0927.
(22) 3-Oxotetradecanoyl-[acp] <=> (3R)-3-Hydroxytetradecanoyl-[acyl-carrier protein]. (3R)-3-Hydroxytetradecanoyl-[acyl-carrier protein] + NADP+ <=> 3-Oxotetradecanoyl-[acp] + NADPH + H+ (R04566, EC 1.1.1.100). Catalysed by 3-oxoacyl-[acyl-carrier protein] reductase: Ppro_0905, Ppro_1518, Ppro_1744.
(23) (3R)-3-Hydroxytetradecanoyl-[acyl-carrier protein] <=> trans-Tetradec-2-enoyl-[acp]. (3R)-3-Hydroxytetradecanoyl-[acyl-carrier protein] <=> trans-Tetradec-2-enoyl-[acp] + H2O (R04568, EC 4.2.1.59). Catalysed by 3-hydroxyacyl-[acyl-carrier-protein] dehydratase: Ppro_0342, Ppro_3020.
(24) trans-Tetradec-2-enoyl-[acp] <=> Tetradecanoyl-[acp]. Tetradecanoyl-[acp] + NAD+ <=> trans-Tetradec-2-enoyl-[acp] + NADH + H+ (R04966, EC 1.3.1.9). Catalysed by enoyl-[acyl-carrier protein] reductase I: Ppro_2894. Alternatively: Tetradecanoyl-[acp] + NADP+ <=> trans-Tetradec-2-enoyl-[acp] + NADPH + H+ (R04967, EC 1.3.1.10). Catalysed by enoyl-[acyl-carrier protein] reductase I: Ppro_2894.
(25) Tetradecanoyl-[acp] + Malonyl-[acyl-carrier protein] => 3-Oxohexadecanoyl-[acp]. Tetradecanoyl-[acp] + Malonyl-[acyl-carrier protein] <=> 3-Oxohexadecanoyl-[acp] + CO2 + Acyl-carrier protein (R04968, EC 2.3.1.179). Catalysed by 3-oxoacyl-[acyl-carrier-protein] synthase II: Ppro_1746, Ppro_0907, Ppro_0917, Ppro_0926, Ppro_0927.
(26) 3-Oxohexadecanoyl-[acp] <=> (3R)-3-Hydroxypalmitoyl-[acyl-carrier protein]. (3R)-3-Hydroxypalmitoyl-[acyl-carrier protein] + NADP+ <=> 3-Oxohexadecanoyl-[acp] + NADPH + H+ (R04543, EC 1.1.1.100). Catalysed by 3-oxoacyl-[acyl-carrier protein] reductase: Ppro_0905, Ppro_1518, Ppro_1744.
(27) (3R)-3-Hydroxypalmitoyl-[acyl-carrier protein] <=> trans-Hexadec-2-enoyl-[acp]. (3R)-3-Hydroxypalmitoyl-[acyl-carrier protein] <=> trans-Hexadec-2-enoyl-[acp] + H2O (R04544, EC 4.2.1.59). Catalysed by 3-hydroxyacyl-[acyl-carrier-protein] dehydratase: Ppro_0342, Ppro_3020.
(28) trans-Hexadec-2-enoyl-[acp] <=> Hexadecanoyl-[acp]. Hexadecanoyl-[acp] + NAD+ <=> trans-Hexadec-2-enoyl-[acp] + NADH + H+ (R04969, EC 1.3.1.9). Catalysed by enoyl-[acyl-carrier protein] reductase I: Ppro_2894. Alternatively: Hexadecanoyl-[acp] + NADP+ <=> trans-Hexadec-2-enoyl-[acp] + NADPH + H+ (R04970, EC 1.3.1.10). Catalysed by enoyl-[acyl-carrier protein] reductase I: Ppro_2894.

## Reaction sequence 2 (genes listed for only part of it)
(1) Acetyl-CoA <=> Malonyl-CoA. ATP + Acetyl-CoA + HCO3- <=> ADP + Orthophosphate + Malonyl-CoA (R00742, EC 6.4.1.2). Catalysed by acetyl-CoA carboxylase, biotin carboxylase subunit: Ppro_2022; acetyl-CoA carboxylase carboxyl transferase subunit alpha: Ppro_2069; acetyl-CoA carboxylase carboxyl transferase subunit beta: Ppro_1161; acetyl-CoA carboxylase biotin carboxyl carrier protein: Ppro_2023.
(2) Malonyl-CoA => Malonyl-[acyl-carrier protein]. Malonyl-CoA + Acyl-carrier protein <=> CoA + Malonyl-[acyl-carrier protein] (R01626, EC 2.3.1.39). Catalysed by [acyl-carrier-protein] S-malonyltransferase: Ppro_1743, Ppro_1514.
(3) From the substrate of step 1: Acetyl-CoA => Acetyl-[acyl-carrier protein]. Reaction R01624. No gene is listed for this step.
(4) Acetyl-[acyl-carrier protein] + Malonyl-[acyl-carrier protein] => Acetoacetyl-[acp]. Reaction R04355 (Ppro_1746, Ppro_0907, Ppro_0917, Ppro_0926, Ppro_0927), as in step 1 of reaction sequence 1.
- Alternative to steps 3-4: Acetyl-CoA + Malonyl-[acyl-carrier protein] => Acetoacetyl-[acp]. Acetyl-CoA + Malonyl-[acyl-carrier protein] <=> Acetoacetyl-[acp] + CoA + CO2 (R10707, EC 2.3.1.180). Catalysed by 3-oxoacyl-[acyl-carrier-protein] synthase III: Ppro_0016, Ppro_1516.

## Further reactions
- Hexadecanoic acid => Palmitoyl-CoA. ATP + Hexadecanoic acid + CoA <=> AMP + Palmitoyl-CoA + Diphosphate (R01280, EC 6.2.1.3). Catalysed by long-chain-fatty-acid---CoA ligase: Ppro_3483, Ppro_2870.
- Acyl-[acyl-carrier protein] + Malonyl-[acyl-carrier protein] => 3-Oxoacyl-[acyl-carrier protein]. Acyl-[acyl-carrier protein] + Malonyl-[acyl-carrier protein] <=> 3-Oxoacyl-[acyl-carrier protein] + CO2 + Acyl-carrier protein (R02768, EC 2.3.1.179). Catalysed by 3-oxoacyl-[acyl-carrier-protein] synthase II: Ppro_1746, Ppro_0907, Ppro_0917, Ppro_0926, Ppro_0927.
- 3-Oxoacyl-[acyl-carrier protein] <=> (3R)-3-Hydroxyacyl-[acyl-carrier protein]. (3R)-3-Hydroxyacyl-[acyl-carrier protein] + NADP+ <=> 3-Oxoacyl-[acyl-carrier protein] + NADPH + H+ (R02767, EC 1.1.1.100). Catalysed by 3-oxoacyl-[acyl-carrier protein] reductase: Ppro_0905, Ppro_1518, Ppro_1744.
- (3R)-3-Hydroxyacyl-[acyl-carrier protein] <=> trans-2,3-Dehydroacyl-[acyl-carrier protein]. (3R)-3-Hydroxyacyl-[acyl-carrier protein] <=> trans-2,3-Dehydroacyl-[acyl-carrier protein] + H2O (R10208, EC 4.2.1.59). Catalysed by 3-hydroxyacyl-[acyl-carrier-protein] dehydratase: Ppro_0342, Ppro_3020.
- trans-2,3-Dehydroacyl-[acyl-carrier protein] <=> Acyl-[acyl-carrier protein]. Acyl-[acyl-carrier protein] + NAD+ <=> trans-2,3-Dehydroacyl-[acyl-carrier protein] + NADH + H+ (R01403, EC 1.3.1.9). Catalysed by enoyl-[acyl-carrier protein] reductase I: Ppro_2894.
- trans-2,3-Dehydroacyl-[acyl-carrier protein] <=> Acyl-[acyl-carrier protein]. Acyl-[acyl-carrier protein] + NADP+ <=> trans-2,3-Dehydroacyl-[acyl-carrier protein] + NADPH + H+ (R01404, EC 1.3.1.10). Catalysed by enoyl-[acyl-carrier protein] reductase I: Ppro_2894.
- Hexadecanoyl-[acp] + Malonyl-[acyl-carrier protein] => 3-Oxostearoyl-[acp]. Hexadecanoyl-[acp] + Malonyl-[acyl-carrier protein] <=> 3-Oxostearoyl-[acp] + Acyl-carrier protein + CO2 (R07762, EC 2.3.1.179). Catalysed by 3-oxoacyl-[acyl-carrier-protein] synthase II: Ppro_1746, Ppro_0907, Ppro_0917, Ppro_0926, Ppro_0927.
- 3-Oxostearoyl-[acp] <=> (3R)-3-Hydroxyoctadecanoyl-[acyl-carrier protein]. 3-Oxostearoyl-[acp] + NADPH + H+ <=> (3R)-3-Hydroxyoctadecanoyl-[acyl-carrier protein] + NADP+ (R07763, EC 1.1.1.100). Catalysed by 3-oxoacyl-[acyl-carrier protein] reductase: Ppro_0905, Ppro_1518, Ppro_1744.
- (3R)-3-Hydroxyoctadecanoyl-[acyl-carrier protein] <=> (2E)-Octadecenoyl-[acp]. (3R)-3-Hydroxyoctadecanoyl-[acyl-carrier protein] <=> (2E)-Octadecenoyl-[acp] + H2O (R07764, EC 2.3.1.-, 4.2.1.-). Catalysed by 3-hydroxyacyl-[acyl-carrier-protein] dehydratase: Ppro_0342, Ppro_3020.
- (2E)-Octadecenoyl-[acp] <=> Octadecanoyl-[acyl-carrier protein]. (2E)-Octadecenoyl-[acp] + NADH + H+ <=> Octadecanoyl-[acyl-carrier protein] + NAD+ (R07765, EC 1.3.1.9). Catalysed by enoyl-[acyl-carrier protein] reductase I: Ppro_2894.
- Long-chain fatty acid => Long-chain acyl-CoA. ATP + Long-chain fatty acid + CoA <=> AMP + Diphosphate + Long-chain acyl-CoA (R00390, EC 6.2.1.3). Catalysed by long-chain-fatty-acid---CoA ligase: Ppro_3483, Ppro_2870.

## Other genes on the map
- Ppro_0908: phosphopantetheine-binding protein [K02078]
- Ppro_1745: acyl carrier protein [K02078]
- Ppro_0923: acyl-carrier protein-like protein [K02078]
- Ppro_1515: phosphopantetheine-binding protein [K02078]
- Ppro_1523: phosphopantetheine-binding protein [K02078]
- Ppro_3361: hypothetical protein [K02078]
- Ppro_2768: phosphopantetheine-binding protein [K02078]

This pathway is Fatty acid biosynthesis - Pelobacter propionicus.
KEGG pathway ppd00061
Class: Metabolism > Lipid metabolism

## Modules complete in this genome
- beta-Oxidation, acyl-CoA synthesis (M00086)
- Fatty acid biosynthesis, initiation (M00082)
- Fatty acid biosynthesis, elongation (M00083)
